5,6,7,8-tetrahydromethanopterin biosynthesis in Haloarcula japonica DSM 6131

Class: Cofactor biosynthesis. Proteins placed by automatic annotation (unreviewed entries).

Member: GTP cyclohydrolase IV (EC 3.5.4.39). Genes: mptA (C444_15458, M0L5F2)
  GTP + H2O = 7,8-dihydroneopterin 2',3'-cyclic phosphate + formate + diphosphate + H(+) [RHEA:25860]
Member: beta-ribofuranosylphenol 5'-phosphate synthase (EC 2.4.2.54). Genes: C444_13012 (M0LCN8)
  5-phospho-alpha-D-ribose 1-diphosphate + 4-hydroxybenzoate + H(+) = 4-(beta-D-ribofuranosyl)phenol 5'-phosphate + CO2 + diphosphate [RHEA:48556]
